Protein glycosylation in Streptomyces stelliscabiei

Class: Protein modification. Proteins placed by automatic annotation (unreviewed entries).

Other members. Genes: H4687_001339 (A0A8I0NZ56), H4687_004022 (A0A8I0TU23)
